Lipid IV(A) biosynthesis in Synechococcus lacustris str. Tous

Class: Glycolipid biosynthesis. Proteins placed by automatic annotation (unreviewed entries).

Sub-pathway: lipid IV(A) from (3R)-3-hydroxytetradecanoyl-[acyl-carrier-protein] and UDP-N-acetyl-alpha-D-glucosamine
Step 1 of 6: acyl-[acyl-carrier-protein]--UDP-N-acetylglucosamine O-acyltransferase (EC 2.3.1.129). Genes: lpxA (C7K08_02710, A0A2P7EGZ6)
  a (3R)-hydroxyacyl-[ACP] + UDP-N-acetyl-alpha-D-glucosamine = a UDP-3-O-[(3R)-3-hydroxyacyl]-N-acetyl-alpha-D-glucosamine + holo-[ACP] [RHEA:67812]
Step 2 of 6: UDP-3-O-acyl-N-acetylglucosamine deacetylase (EC 3.5.1.108). Genes: lpxC (C7K08_02720, A0A2P7EGR7)
  a UDP-3-O-[(3R)-3-hydroxyacyl]-N-acetyl-alpha-D-glucosamine + H2O = a UDP-3-O-[(3R)-3-hydroxyacyl]-alpha-D-glucosamine + acetate [RHEA:67816]
